Komagataella_pastoris (Yeast-Species-GEMs, models): Riboflavin metabolism
Organism: Komagataella pastoris
10 reactions and 8 genes.

1. 3,4-dihydroxy-2-butanone-4-phosphate synthase (r_0038), EC 4.1.99.12
   D-ribulose 5-phosphate => 2-hydroxy-3-oxobutyl phosphate + formate + H+  (cytoplasm)
   Genes: PAS_chr3_0167

2. riboflavin synthase (r_0967), EC 2.5.1.78
   2-hydroxy-3-oxobutyl phosphate + 5-amino-6-(D-ribitylamino)uracil => 6,7-dimethyl-8-(1-D-ribityl)lumazine + 2 H2O + phosphate  (cytoplasm)
   Genes: PAS_chr3_1037

3. riboflavin synthase (r_0968), EC 2.5.1.9
   2 6,7-dimethyl-8-(1-D-ribityl)lumazine => 5-amino-6-(D-ribitylamino)uracil + riboflavin  (cytoplasm)
   Genes: PAS_chr4_0081

4. acid phosphatase (secreted) (r_0116), EC 3.1.3.2
   FMN + H2O => phosphate + riboflavin  (extracellular)
   Genes: PAS_chr2-1_0103

5. FMN adenylyltransferase (r_0440), EC 2.7.7.2
   ATP + FMN + H+ => diphosphate + FAD  (cytoplasm)
   Genes: PAS_chr1-3_0240

6. GTP cyclohydrolase II (r_0525), EC 3.5.4.25
   GTP + 3 H2O => 2,5-diamino-4-hydroxy-6-(5-phosphoribosylamino)pyrimidine + diphosphate + formate + 2 H+  (cytoplasm)
   Genes: PAS_chr2-1_0736

7. 2,5-diamino-6-ribosylamino-4(3H)-pyrimidinone 5'-phosphate reductase (NADPH) (r_0015), EC 1.1.1.302
   2,5-diamino-4-hydroxy-6-(5-phosphoribosylamino)pyrimidine + H+ + NADPH => 2,5-diamino-6-(5-phosphono)ribitylamino-4(3H)-pyrimidinone + NADP(+)  (cytoplasm)
   Genes: PAS_chr3_0156

8. 2,5-diamino-6-ribitylamino-4(3H)-pyrimidinone 5'-phosphate deaminase (r_0014), EC 3.5.4.26, 5.4.99.28
   2,5-diamino-6-(5-phosphono)ribitylamino-4(3H)-pyrimidinone + H+ + H2O => 5-amino-6-(5-phosphoribitylamino)uracil + ammonium  (cytoplasm)
   Genes: PAS_chr1-3_0239

9. thiamin diphosphatase (r_1032), EC 3.1.3.2
   2 H2O + TDP => H+ + 2 phosphate + thiamine  (extracellular)
   Genes: PAS_chr2-1_0103

10. thiamin phosphatase (r_1033), EC 3.1.3.2
   H2O + TMP => phosphate + thiamine  (extracellular)
   Genes: PAS_chr2-1_0103